Tetrahydrobiopterin metabolism in Helicobacter fennelliae NCTC13102
Subsystem of AGORA2 Helicobacter fennelliae NCTC13102, a genome-scale metabolic model of Helicobacter fennelliae NCTC13102, version 2.01. It holds 3 reactions and 3 genes.
Reactions are grouped by the subsystem they have in other AGORA2 strains.

reaction | equation | compartment | EC | gene rule | PMID
6, 7-Dihydropteridine Reductase | 6,7-dihydrobiopterin + proton + Nicotinamide adenine dinucleotide - reduced -> Nicotinamide adenine dinucleotide + 5,6,7,8-tetrahydrobiopterin | cytoplasm | 1.5.1.34 | DRZ97_RS00910 or DRZ97_RS06290 | -
GTP Cyclohydrolase I | GTP + Water -> 7,8-dihydroneopterin 3-triphosphate(4-) + Formate + proton | cytoplasm | 3.5.4.16 | DRZ97_RS01325 | -
NADPH:6, 7-Dihydropteridine Oxidoreductase Ec:1.5.1.34 | 6,7-dihydrobiopterin + proton + Nicotinamide adenine dinucleotide phosphate - reduced -> Nicotinamide adenine dinucleotide phosphate + 5,6,7,8-tetrahydrobiopterin | cytoplasm | - | DRZ97_RS06290 or DRZ97_RS00910 | -